A KEGG organism pathway
Organism: Bradyrhizobium japonicum E109 (Prokaryotes > Bacteria > Alphaproteobacteria > Bradyrhizobium)
Derived from the reference map by orthology, which does not show that the pathway is active here.

[Reactions]
* epsilon-Caprolactone => 6-Hydroxyhexanoic acid. epsilon-Caprolactone + H2O <=> 6-Hydroxyhexanoic acid (R03751, EC 3.1.1.17, 3.1.1.83). Catalysed by gluconolactonase: RN69_01605, RN69_13285, RN69_14715, RN69_30900, RN69_33030, RN69_33700, RN69_33740, RN69_37280; epsilon-lactone hydrolase: RN69_22885.
* 5-Carboxy-2-pentenoyl-CoA => (3S)-3-Hydroxyadipyl-CoA. 5-Carboxy-2-pentenoyl-CoA + H2O <=> (3S)-3-Hydroxyadipyl-CoA (R06942, EC 4.2.1.17). Catalysed by enoyl-CoA hydratase: RN69_32640; 3-hydroxyacyl-CoA dehydrogenase / enoyl-CoA hydratase / 3-hydroxybutyryl-CoA epimerase: RN69_35925, RN69_42080.
* (3S)-3-Hydroxyadipyl-CoA => 3-Oxoadipyl-CoA. (3S)-3-Hydroxyadipyl-CoA + NAD+ <=> 3-Oxoadipyl-CoA + NADH + H+ (R06941, EC 1.1.1.35). Catalysed by 3-hydroxyacyl-CoA dehydrogenase / enoyl-CoA hydratase / 3-hydroxybutyryl-CoA epimerase: RN69_35925, RN69_42080.
* Cyclohexyl isocyanide => N-Cyclohexylformamide. N-Cyclohexylformamide <=> Cyclohexyl isocyanide + H2O (R05771, EC 4.2.1.103). Catalysed by cyclohexyl-isocyanide hydratase: RN69_26815.

[Compounds on the reference map, across all species]
Cyclohexanone; Cyclohexylamine; Cyclohexanol; 2-Hydroxycyclohexan-1-one; N-(6-Aminohexanoyl)-6-aminohexanoate; epsilon-Caprolactone; 3-Oxoadipyl-CoA; 6-Aminohexanoate; Cyclohexylsulfamate; 6-Hydroxyhexan-6-olide; trans-1,2-Cyclohexanediol; 1,8-Diazacyclotetradecane-2,9-dione; Adipate semialdehyde; 6-Hydroxyhexanoic acid; Adipate; Cyclohexane-1,2-dione; epsilon-Caprolactam; Cyclohexane; N-Cyclohexylformamide; Cyclohexyl isocyanide; cis-1,2-Cyclohexanediol; Adipyl-CoA; 5-Carboxy-2-pentenoyl-CoA; (3S)-3-Hydroxyadipyl-CoA; [N-(6-Aminohexanoyl)]n; 6-Aminohexanoate cyclic oligomer

Name of this pathway: Caprolactam degradation - Bradyrhizobium japonicum E109
KEGG pathway bjp00930
Class: Metabolism > Xenobiotics biodegradation and metabolism

[Related pathways]
* Benzoate degradation
